Proline degradation in Marinimicrobium C6131

Genome GCF_026153455.1 (Gammaproteobacteria); 1 of 2 orthologous groups present.

- AdhE, Succinate-semialdehyde dehydrogenase (COG1012; EC 1.2.1.16): OOT55_RS05685 (WP_265368162.1, 492 aa), OOT55_RS09280 (WP_265365605.1, 510 aa)
Not found in this genome: PutA (COG0506)
